Xylene degradation - Virgibacillus necropolis
KEGG pathway vne00622
Organism: Virgibacillus necropolis (Prokaryotes > Bacteria > Bacilli > Virgibacillus)
Projected from a reference pathway through KEGG orthologs, so not all of it need apply to this organism.
Class: Metabolism > Xenobiotics biodegradation and metabolism

Reactions:
- 2-Hydroxy-2,4-pentadienoate => 4-Hydroxy-2-oxopentanoate. 2-Hydroxy-2,4-pentadienoate + H2O <=> 4-Hydroxy-2-oxopentanoate (R02601, EC 4.2.1.80). Catalysed by 2-keto-4-pentenoate hydratase: CFK40_13845.
- 4-Methylcatechol => 2-Hydroxy-5-methyl-cis,cis-muconic semialdehyde. 4-Methylcatechol + Oxygen <=> 2-Hydroxy-5-methyl-cis,cis-muconic semialdehyde (R05295, EC 1.13.11.2). Catalysed by catechol 2,3-dioxygenase: CFK40_16020, CFK40_20390.
- 2,3-Dihydroxytoluene => 2-Hydroxy-6-keto-2,4-heptadienoate. 2,3-Dihydroxytoluene + Oxygen <=> 2-Hydroxy-6-keto-2,4-heptadienoate (R04089, EC 1.13.11.2). Catalysed by catechol 2,3-dioxygenase: CFK40_16020, CFK40_20390.
